Polyamine metabolism > spermidine biosynthesis
Oryza alta, MapMan bin assignment (PLAZA 5.0)

Identifier: 8.2
Parent bin: Polyamine metabolism
Child terms with annotated genes: Polyamine metabolism > spermidine biosynthesis > S-adenosyl methionine decarboxylase (7); Polyamine metabolism > spermidine biosynthesis > spermine synthase (4); Polyamine metabolism > spermidine biosynthesis > thermospermine synthase (4)

Polyamine metabolism > spermidine biosynthesis > S-adenosyl methionine decarboxylase (7):
GWHGAZTO097863, GWHGAZTO051431, GWHGAZTO032684, GWHGAZTO071106, GWHGAZTO081728, GWHGAZTO019469, GWHGAZTO030289

Polyamine metabolism > spermidine biosynthesis > spermine synthase (4):
- GWHGAZTO017489
- GWHGAZTO039087
- GWHGAZTO069201
- GWHGAZTO087799

Polyamine metabolism > spermidine biosynthesis > thermospermine synthase (4):
- GWHGAZTO017376
- GWHGAZTO051604
- GWHGAZTO069098
- GWHGAZTO098023
